A KEGG organism pathway
Organism: Rosistilla ulvae (Prokaryotes > Bacteria > Planctomycetota > Rosistilla)
Projected from a reference pathway through KEGG orthologs, so not all of it need apply to this organism.

## Reactions
* Trinitrotoluene => 4-Hydroxylamino-2,6-dinitrotoluene. Trinitrotoluene + 2 NADPH + 2 H+ <=> 4-Hydroxylamino-2,6-dinitrotoluene + 2 NADP+ + H2O (R08014, EC 1.-.-.-). Catalysed by nitroreductase / dihydropteridine reductase: nfnB (EC9_26660).
* Trinitrotoluene => 4-Hydroxylamino-2,6-dinitrotoluene. Trinitrotoluene + 2 NADH + 2 H+ <=> 4-Hydroxylamino-2,6-dinitrotoluene + 2 NAD+ + H2O (R08017, EC 1.-.-.-). Catalysed by nitroreductase / dihydropteridine reductase: nfnB.
* Trinitrotoluene => 2-Hydroxylamino-4,6-dinitrotoluene. Trinitrotoluene + 2 NADH + 2 H+ <=> 2-Hydroxylamino-4,6-dinitrotoluene + 2 NAD+ + H2O (R08042, EC 1.-.-.-). Catalysed by nitroreductase / dihydropteridine reductase: nfnB.

Name of this pathway: Nitrotoluene degradation - Rosistilla ulvae
KEGG pathway ruv00633
Class: Metabolism > Xenobiotics biodegradation and metabolism
